Pathway: Pyrimidine metabolism - Flavobacterium flavipigmentatum
KEGG pathway ffv00240
Organism: Flavobacterium flavipigmentatum (Prokaryotes > Bacteria > Bacteroidota > Flavobacterium)
The steps and any description are KEGG's general ones. This genome's genes are matched to them by orthology.
Class: Metabolism > Nucleotide metabolism

Pyrimidine ribonucleotide biosynthesis, UMP => UDP/UTP,CDP/CTP (module M00052, complete in this genome)
1) UMP <=> UDP. ATP + UMP <=> ADP + UDP (R00158, EC 2.7.4.22). Catalysed by uridylate kinase: pyrH (LNP22_03345).
2) UDP <=> UTP. ATP + UDP <=> ADP + UTP (R00156, EC 2.7.4.6). Catalysed by nucleoside-diphosphate kinase: LNP22_18055.
3) UTP => CTP. ATP + UTP + Ammonia <=> ADP + Orthophosphate + CTP (R00571, EC 6.3.4.2). Catalysed by CTP synthase: LNP22_11135. Alternatively: ATP + UTP + L-Glutamine + H2O <=> ADP + Orthophosphate + CTP + L-Glutamate (R00573, EC 6.3.4.2). Catalysed by CTP synthase: LNP22_11135.
4) CTP <=> CDP. ATP + CDP <=> ADP + CTP (R00570, EC 2.7.4.6). Catalysed by nucleoside-diphosphate kinase: LNP22_18055.

Deoxyribonucleotide biosynthesis, ADP/GDP/CDP/UDP => dATP/dGTP/dCTP/dUTP (module M00053, complete in this genome)
1) ADP => dADP. dADP + Thioredoxin disulfide + H2O <=> Thioredoxin + ADP (R02017, EC 1.17.4.1). Catalysed by ribonucleoside-diphosphate reductase alpha chain: LNP22_03120; ribonucleoside-diphosphate reductase beta chain: LNP22_03125.
2) dADP => dATP. ATP + dADP <=> ADP + dATP (R01137, EC 2.7.4.6). Catalysed by nucleoside-diphosphate kinase: LNP22_18055.
3) New starting compound: GDP => dGDP. dGDP + Thioredoxin disulfide + H2O <=> GDP + Thioredoxin (R02019, EC 1.17.4.1). Catalysed by ribonucleoside-diphosphate reductase alpha chain: LNP22_03120; ribonucleoside-diphosphate reductase beta chain: LNP22_03125.
4) dGDP => dGTP. ATP + dGDP <=> ADP + dGTP (R01857, EC 2.7.4.6). Catalysed by nucleoside-diphosphate kinase: LNP22_18055.
5) New starting compound: CDP => dCDP. dCDP + Thioredoxin disulfide + H2O <=> Thioredoxin + CDP (R02024, EC 1.17.4.1). Catalysed by ribonucleoside-diphosphate reductase alpha chain: LNP22_03120; ribonucleoside-diphosphate reductase beta chain: LNP22_03125.
6) dCDP <=> dCTP. ATP + dCDP <=> ADP + dCTP (R02326, EC 2.7.4.6). Catalysed by nucleoside-diphosphate kinase: LNP22_18055.
7) New starting compound: UDP => dUDP. dUDP + Thioredoxin disulfide + H2O <=> Thioredoxin + UDP (R02018, EC 1.17.4.1). Catalysed by ribonucleoside-diphosphate reductase alpha chain: LNP22_03120; ribonucleoside-diphosphate reductase beta chain: LNP22_03125.
8) dUDP <=> dUTP. ATP + dUDP <=> ADP + dUTP (R02331, EC 2.7.4.6). Catalysed by nucleoside-diphosphate kinase: LNP22_18055.

De novo pyrimidine biosynthesis, glutamine (+ PRPP) => UMP (module M00051, partly present)
1) L-Glutamine => Carbamoyl phosphate. 2 ATP + L-Glutamine + HCO3- + H2O <=> 2 ADP + Orthophosphate + L-Glutamate + Carbamoyl phosphate (R00575, EC 6.3.5.5). Catalysed by carbamoyl-phosphate synthase large subunit: carB (LNP22_00615); carbamoyl-phosphate synthase small subunit: carA (LNP22_02120).
2) Carbamoyl phosphate => N-Carbamoyl-L-aspartate. Carbamoyl phosphate + L-Aspartate <=> Orthophosphate + N-Carbamoyl-L-aspartate (R01397, EC 2.1.3.2). Catalysed by aspartate carbamoyltransferase catalytic subunit: LNP22_16220.
3) N-Carbamoyl-L-aspartate <=> (S)-Dihydroorotate. (S)-Dihydroorotate + H2O <=> N-Carbamoyl-L-aspartate (R01993, EC 3.5.2.3). Catalysed by dihydroorotase: LNP22_03270, LNP22_11400.
4) (S)-Dihydroorotate <=> Orotate. (S)-Dihydroorotate + Quinone <=> Orotate + Hydroquinone (R01868, EC 1.3.5.2). Catalysed by dihydroorotate dehydrogenase: LNP22_10360.
5) Orotate + 5-Phospho-alpha-D-ribose 1-diphosphate <=> Orotidine 5'-phosphate. Orotidine 5'-phosphate + Diphosphate <=> Orotate + 5-Phospho-alpha-D-ribose 1-diphosphate (R01870, EC 2.4.2.10). Catalysed by orotate phosphoribosyltransferase: pyrE (LNP22_15535).
6) Orotidine 5'-phosphate => UMP. Orotidine 5'-phosphate <=> UMP + CO2 (R00965, EC 4.1.1.23). Catalysed by orotidine-5'-phosphate decarboxylase: pyrF (LNP22_10880).

Pyrimidine deoxyribonucleotide biosynthesis, UDP => dTTP (module M00938, partly present)
1) UDP => dUDP. Reaction R02018 (LNP22_03120, LNP22_03125), as in step 7 of module M00053.
2) dUDP <=> dUTP. Reaction R02331 (LNP22_18055), as in step 8 of module M00053.
3) dUTP => dUMP. dUTP + H2O <=> dUMP + Diphosphate (R02100, EC 3.6.1.23). Catalysed by dUTP diphosphatase: dut (LNP22_05435).
4) dUMP => dTMP. dUMP + 5,10-Methylenetetrahydrofolate <=> Dihydrofolate + dTMP (R02101, EC 2.1.1.45). Catalysed by thymidylate synthase: LNP22_07190.
5) dTMP => dTDP. Reaction R02094. No gene is listed for this step.
6) dTDP <=> dTTP. ATP + dTDP <=> ADP + dTTP (R02093, EC 2.7.4.6). Catalysed by nucleoside-diphosphate kinase: LNP22_18055.

Further reactions
  Uracil => UMP. UMP + Diphosphate <=> Uracil + 5-Phospho-alpha-D-ribose 1-diphosphate (R00966, EC 2.4.2.9). Catalysed by uracil phosphoribosyltransferase: upp (LNP22_05315); pyrimidine operon attenuation protein / uracil phosphoribosyltransferase: LNP22_00310, pyrR (LNP22_16225).
  UMP => Uridine. UMP + H2O <=> Uridine + Orthophosphate (R00963, EC 3.1.3.5). Catalysed by 5'-nucleotidase: LNP22_12300; 5'/3'-nucleotidase: surE (LNP22_07010).
  Uridine => UMP. ATP + Uridine <=> ADP + UMP (R00964, EC 2.7.1.48). Catalysed by uridine kinase: udk (LNP22_00035).
  Uridine => UMP. UTP + Uridine <=> UDP + UMP (R00967). Catalysed by uridine kinase: udk.
  Uridine => UMP. GTP + Uridine <=> GDP + UMP (R00968, EC 2.7.1.48). Catalysed by uridine kinase: udk.
  Uridine => UMP. ITP + Uridine <=> IDP + UMP (R00970). Catalysed by uridine kinase: udk.
  Uridine <=> Uracil. Uridine + Orthophosphate <=> Uracil + alpha-D-Ribose 1-phosphate (R01876, EC 2.4.2.3). Catalysed by uridine phosphorylase: LNP22_13975.
  Uridine => UMP. dGTP + Uridine <=> dGDP + UMP (R01880). Catalysed by uridine kinase: udk.
  Uridine => UMP. dTTP + Uridine <=> dTDP + UMP (R02097). Catalysed by uridine kinase: udk.
  Uridine => UMP. dCTP + Uridine <=> dCDP + UMP (R02327). Catalysed by uridine kinase: udk.
  Uridine => UMP. dUTP + Uridine <=> dUDP + UMP (R02332). Catalysed by uridine kinase: udk.
  dUMP => Deoxyuridine. dUMP + H2O <=> Deoxyuridine + Orthophosphate (R02102, EC 3.1.3.5). Catalysed by 5'-nucleotidase: LNP22_12300; 5'/3'-nucleotidase: surE.
  Deoxyuridine => dUMP. ATP + Deoxyuridine <=> ADP + dUMP (R02099, EC 2.7.1.21). Catalysed by thymidine kinase: LNP22_03395.
  Deoxyuridine <=> Uracil. Deoxyuridine + Orthophosphate <=> Uracil + 2-Deoxy-D-ribose 1-phosphate (R02484, EC 2.4.2.3). Catalysed by uridine phosphorylase: LNP22_13975.
  dTMP => Thymidine. dTMP + H2O <=> Thymidine + Orthophosphate (R01569, EC 3.1.3.5). Catalysed by 5'-nucleotidase: LNP22_12300; 5'/3'-nucleotidase: surE.
  Thymidine => dTMP. ATP + Thymidine <=> ADP + dTMP (R01567, EC 2.7.1.21). Catalysed by thymidine kinase: LNP22_03395.
  dTTP => dTMP. dTTP + H2O <=> dTMP + Diphosphate (R11323, EC 3.6.1.-). Catalysed by nucleoside triphosphate pyrophosphatase: LNP22_13745.
  UTP => UMP. UTP + H2O <=> UMP + Diphosphate (R00662, EC 3.6.1.-). Catalysed by nucleoside triphosphate pyrophosphatase: LNP22_13745.
  CTP => CMP. CTP + H2O <=> CMP + Diphosphate (R00515, EC 3.6.1.-). Catalysed by nucleoside triphosphate pyrophosphatase: LNP22_13745.
  Cytidine => CMP. ATP + Cytidine <=> ADP + CMP (R00513, EC 2.7.1.48). Catalysed by uridine kinase: udk.
  CMP => Cytidine. CMP + H2O <=> Cytidine + Orthophosphate (R00511, EC 3.1.3.5). Catalysed by 5'-nucleotidase: LNP22_12300; 5'/3'-nucleotidase: surE.
  Cytidine => CMP. UTP + Cytidine <=> UDP + CMP (R00516). Catalysed by uridine kinase: udk.
  CMP <=> CDP. ATP + CMP <=> ADP + CDP (R00512, EC 2.7.4.25). Catalysed by CMP/dCMP kinase: cmk (LNP22_14480).
  dCMP => dUMP. dCMP + H2O <=> dUMP + Ammonia (R01663, EC 3.5.4.12). Catalysed by dCMP deaminase: LNP22_03165.
  dCMP => Deoxycytidine. dCMP + H2O <=> Deoxycytidine + Orthophosphate (R01664, EC 3.1.3.5). Catalysed by 5'-nucleotidase: LNP22_12300; 5'/3'-nucleotidase: surE.
  Deoxycytidine => dCMP. ATP + Deoxycytidine <=> ADP + dCMP (R01666, EC 2.7.1.74). Catalysed by deoxyadenosine/deoxycytidine kinase: LNP22_07235.
  dCMP <=> dCDP. ATP + dCMP <=> ADP + dCDP (R01665, EC 2.7.4.25). Catalysed by CMP/dCMP kinase: cmk.
  2'-Deoxy-5-hydroxymethylcytidine-5'-diphosphate => 2'-Deoxy-5-hydroxymethylcytidine-5'-triphosphate. 2'-Deoxy-5-hydroxymethylcytidine-5'-diphosphate + ATP <=> 2'-Deoxy-5-hydroxymethylcytidine-5'-triphosphate + ADP (R00139, EC 2.7.4.6). Catalysed by nucleoside-diphosphate kinase: LNP22_18055.
  Deoxycytidine => Deoxyuridine. Deoxycytidine + H2O <=> Deoxyuridine + Ammonia (R02485, EC 3.5.4.5). Catalysed by cytidine deaminase: cdd (LNP22_07575).
  Cytidine => CMP. GTP + Cytidine <=> GDP + CMP (R00517, EC 2.7.1.48). Catalysed by uridine kinase: udk.
  Cytidine => CMP. dATP + Cytidine <=> dADP + CMP (R01548). Catalysed by uridine kinase: udk.
  Cytidine => Uridine. Cytidine + H2O <=> Uridine + Ammonia (R01878, EC 3.5.4.5). Catalysed by cytidine deaminase: cdd.
  Cytidine => CMP. dGTP + Cytidine <=> dGDP + CMP (R02091). Catalysed by uridine kinase: udk.
  Cytidine => CMP. dCTP + Cytidine <=> dCDP + CMP (R02371). Catalysed by uridine kinase: udk.
  Cytidine => CMP. dUTP + Cytidine <=> dUDP + CMP (R02372). Catalysed by uridine kinase: udk.
  3'-UMP => Uridine. 3'-UMP + H2O <=> Uridine + Orthophosphate (R01877, EC 3.1.3.6). Catalysed by 5'/3'-nucleotidase: surE.
  3'-CMP => Cytidine. 3'-CMP + H2O <=> Cytidine + Orthophosphate (R02370, EC 3.1.3.6). Catalysed by 5'/3'-nucleotidase: surE.

Modules complete in this genome
  Pyrimidine ribonucleotide biosynthesis, UMP => UDP/UTP,CDP/CTP (M00052)
  Deoxyribonucleotide biosynthesis, ADP/GDP/CDP/UDP => dATP/dGTP/dCTP/dUTP (M00053)
